Organism: Desulfonatronum thiosulfatophilum. Proteins placed by automatic annotation (unreviewed entries).

Sub-pathway: D-glycero-alpha-D-manno-heptose 7-phosphate and D-glycero-beta-D-manno-heptose 7-phosphate from sedoheptulose 7-phosphate
Step 1 of 1: D-sedoheptulose-7-phosphate isomerase (EC 5.3.1.28). Genes: gmhA (SAMN05660653_02713, A0A1G6EA33)
  2 D-sedoheptulose 7-phosphate = D-glycero-alpha-D-manno-heptose 7-phosphate + D-glycero-beta-D-manno-heptose 7-phosphate [RHEA:27489]

Pathway: D-glycero-D-manno-heptose 7-phosphate biosynthesis (carbohydrate biosynthesis) in Desulfonatronum thiosulfatophilum.
